# Neuroactive ligand signaling - Lucilia sericata (common green bottle fly)
KEGG pathway lsq04082
Organism: Lucilia sericata (common green bottle fly) (Eukaryotes > Animals > Insects > Diptera)
The steps and any description are KEGG's general ones. This genome's genes are matched to them by orthology.
Class: Environmental Information Processing > Signaling molecules and interaction

[Interactions and regulation (reference wiring, genes placed by orthology)]
  119611643 [GNAQ] group (119611643 [GNAQ], 119612017 [GNAQ], 119612540 [GNAQ], 119614528 [GNAQ], 119614531 [GNAQ], 119615216 [GNAQ], 119615219 [GNAQ], 119615363 [GNAQ]) activates norpA/Plc21C.
  norpA/Plc21C is linked to Pkc53E group (Pkc53E, 119605326 [PRKCA], 119605329 [PRKCA], 119605338 [PRKCA]) via Diacylglycerol.
  119612549 [GNA11] group (119612549 [GNA11], 119614530 [GNA11], 119611643 [GNAQ], 119612017 [GNAQ], 119612540 [GNAQ], 119614528 [GNAQ], 119614531 [GNAQ], 119615216 [GNAQ], 119615219 [GNAQ], 119615363 [GNAQ]) activates norpA/Plc21C.
  L-Glutamate is linked to Nmdar1/Nmdar2 and 119605300 [GRIA3] (relation type not given).
  Calcium cation/Sodium cation is linked to Nmdar1/Nmdar2 (relation type not given).
  Sodium cation is linked to 119605300 [GRIA3] (relation type not given).
  Galphas activates rut group (rut, Adcy2, Ac3, Adcy8, Ac13E).
  rut group is linked to Pka-C1/119613641 [PKA] via 3',5'-Cyclic AMP.
  Gbeta5 group (Gbeta5, Galphai, Gbeta13F, Ggamma30A, 119615498 [GNAI]) inhibits rut group.
  L-Adrenaline/L-Noradrenaline is linked to prt/Vmat (relation type not given).
  Histamine is linked to prt/Vmat (relation type not given).
  4-Aminobutanoate is linked to GABA-B-R2/119613487 [GABBR] and Lcch3 group (Lcch3, Rdl, 119602887 [GABRA], 119612863 [GABRA]) (relation type not given).
  GABA-B-R2/119613487 [GABBR] activates Gbeta5 group.
  Glycine is linked to GlyT group (GlyT, List, 119604409 [SLC6A5_9], 119605228 [SLC6A5_9], 119608446 [SLC6A5_9], 119608448 [SLC6A5_9], 119610523 [SLC6A5_9], 119610527 [SLC6A5_9], 119610528 [SLC6A5_9], 119614004 [SLC6A5_9]) (relation type not given).
  4-Aminobutanoate is linked to VGAT (relation type not given).
  Acetylcholine is linked to mAChR-B/mAChR-A (relation type not given).
  mAChR-B/mAChR-A activates 119612549 [GNA11] group.
  Glycine is linked to VGAT (relation type not given).
  Adenosine is linked to AdoR (relation type not given).
  AdoR activates Gbeta5 group.
  119600923 [ACHE] group (119600923 [ACHE], 119603128 [ACHE], 119603130 [ACHE], 119603135 [ACHE]) is linked to ChAT via Choline.
  ChAT is linked to VAChT via Acetylcholine.
  ATP is linked to MFS18 (relation type not given).
  Dopamine is linked to Dop1R1, Dop2R and DAT (relation type not given).
  Dop1R1 activates 119611643 [GNAQ] group.
  Dop2R activates Gbeta5 group.
  Dopamine is linked to prt/Vmat (relation type not given).
  Serotonin is linked to 5-HT2B, 5-HT7, 119601715 [HTR1]/119613846 [HTR1] and 119613289 [SLC6A4] (relation type not given).
  119601715 [HTR1]/119613846 [HTR1] activates Gbeta5 group.
  5-HT7 activates Galphas.
  5-HT2B activates 119612549 [GNA11] group.
  TkR99D/119614032 [TACR3]/119614033 [TACR3] activates 119612549 [GNA11] group.
  Serotonin is linked to prt/Vmat (relation type not given).

[Genes]
  119611643: LOW QUALITY PROTEIN: guanine nucleotide-binding protein G(q) subunit alpha-like [K04634]
  119612017: G protein alpha q subunit isoform X1 [K04634]
  119612540: guanine nucleotide-binding protein G(q) subunit alpha-like [K04634]
  119614528: guanine nucleotide-binding protein subunit alpha-11-like [K04634]
  119614531: guanine nucleotide-binding protein subunit alpha-11-like [K04634]
  119615216: guanine nucleotide-binding protein subunit alpha-11-like [K04634]
  119615219: guanine nucleotide-binding protein subunit alpha-11-like [K04634]
  119615363: guanine nucleotide-binding protein G(q) subunit alpha-like [K04634]
  norpA (119604708): LOW QUALITY PROTEIN: 1-phosphatidylinositol 4,5-bisphosphate phosphodiesterase [K05858; EC 3.1.4.11]
  Plc21C (119607438): 1-phosphatidylinositol 4,5-bisphosphate phosphodiesterase classes I and II isoform X1 [K05858; EC 3.1.4.11]
  Pkc53E (119605090): protein kinase C, brain isozyme [K02677; EC 2.7.11.13]
  119605326: protein kinase C, eye isozyme-like [K02677; EC 2.7.11.13]
  119605329: protein kinase C, eye isozyme-like [K02677; EC 2.7.11.13]
  119605338: protein kinase C, eye isozyme-like [K02677; EC 2.7.11.13]
  Galphas (119600690): guanine nucleotide-binding protein G(s) subunit alpha [K04632]
  rut (119608374): Ca(2+)/calmodulin-responsive adenylate cyclase isoform X1 [K08041; EC 4.6.1.1]
  Adcy2 (119600226): adenylate cyclase type 2 isoform X1 [K08042; EC 4.6.1.1]
  Ac3 (119611456): LOW QUALITY PROTEIN: adenylate cyclase type 3 [K08043; EC 4.6.1.1]
  Adcy8 (119606237): adenylyl cyclase 78C isoform X1 [K08048; EC 4.6.1.1]
  Ac13E (119604677): adenylate cyclase type 9 isoform X1 [K08049; EC 4.6.1.1]
  Pka-C1 (119611823): cAMP-dependent protein kinase catalytic subunit 1 [K04345; EC 2.7.11.11]
  119613641: cAMP-dependent protein kinase catalytic subunit 1 [K04345; EC 2.7.11.11]
  Galphai (119608917): LOW QUALITY PROTEIN: G protein alpha i subunit [K04630]
  119615498: G protein alpha i subunit [K04630]
  Gbeta13F (119603590): guanine nucleotide-binding protein subunit beta-1 [K04536]
  Gbeta5 (119610755): guanine nucleotide-binding protein subunit beta-5 [K04539]
  Ggamma30A (119604716): guanine nucleotide-binding protein subunit gamma-e [K04547]
  Nmdar1 (119606131): LOW QUALITY PROTEIN: glutamate [NMDA] receptor subunit 1 [K05208]
  Nmdar2 (119606800): glutamate receptor ionotropic, NMDA 2B [K05210]
  119605300: glutamate receptor 1-like [K05199]
  GABA-B-R2 (119603093): gamma-aminobutyric acid type B receptor subunit 2 isoform X1 [K04615]
  119613487: uncharacterized protein LOC119613487 [K04615]
  119602887: gamma-aminobutyric acid receptor subunit alpha-6 [K05175]
  119612863: gamma-aminobutyric acid receptor alpha-like [K05175]
  Lcch3 (119602890): gamma-aminobutyric acid receptor subunit beta-like [K05181]
  Rdl (119603873): gamma-aminobutyric acid receptor subunit beta isoform X1 [K05181]
  VGAT (119616148): vesicular inhibitory amino acid transporter isoform X1 [K15015]
  119604409: sodium- and chloride-dependent glycine transporter 1 [K05038]
  119605228: sodium-dependent nutrient amino acid transporter 1 [K05038]
  119608446: sodium-dependent nutrient amino acid transporter 1-like [K05038]
  119608448: sodium-dependent nutrient amino acid transporter 1-like [K05038]
  GlyT (119609905): sodium- and chloride-dependent glycine transporter 1 [K05038]
  119610523: LOW QUALITY PROTEIN: sodium-dependent nutrient amino acid transporter 1-like [K05038]
  119610527: sodium-dependent nutrient amino acid transporter 1 [K05038]
  119610528: sodium-dependent nutrient amino acid transporter 1-like [K05038]
  List (119613357): sodium-dependent nutrient amino acid transporter 1 [K05038]
  119614004: sodium-dependent nutrient amino acid transporter 1 isoform X1 [K05038]
  mAChR-B (119603767): probable muscarinic acetylcholine receptor gar-1 isoform X1 [K04131]
  mAChR-A (119609916): muscarinic acetylcholine receptor DM1 isoform X1 [K04131]
  119612549: guanine nucleotide-binding protein subunit alpha-11-like [K04635]
  119614530: guanine nucleotide-binding protein subunit alpha-11-like [K04635]
  119600923: acetylcholinesterase isoform X1 [K01049; EC 3.1.1.7]
  119603128: venom carboxylesterase-6-like [K01049; EC 3.1.1.7]
  119603130: acetylcholinesterase-like [K01049; EC 3.1.1.7]
  119603135: venom carboxylesterase-6-like [K01049; EC 3.1.1.7]
  ChT (119602918): high-affinity choline transporter 1 [K14387]
  ChAT (119602903): choline O-acetyltransferase [K00623; EC 2.3.1.6]
  VAChT (119602904): vesicular acetylcholine transporter [K14636]
  Dop1R1 (119612207): dopamine receptor 1 isoform X1 [K04144]
  Dop2R (119616044): dopamine D2-like receptor isoform X1 [K04145]
  DAT (119607116): LOW QUALITY PROTEIN: sodium-dependent dopamine transporter [K05036]
  prt (119599834): synaptic vesicular amine transporter [K08155]
  Vmat (119613455): synaptic vesicular amine transporter isoform X1 [K08155]
  5-HT2B (119614940): uncharacterized protein LOC119614940 [K04157]
  5-HT7 (119601001): LOW QUALITY PROTEIN: 5-hydroxytryptamine receptor 1 [K04163]
  119601715: 5-hydroxytryptamine receptor 2A-like [K04153]
  119613846: 5-hydroxytryptamine receptor 2A-like [K04153]
  119613289: sodium-dependent serotonin transporter [K05037]
  AdoR (119606834): uncharacterized protein LOC119606834 [K04266]
  MFS18 (119602121): solute carrier family 17 member 9 [K12303]
  TkR99D (119601907): tachykinin-like peptides receptor 99D [K04224]
  119614032: LOW QUALITY PROTEIN: tachykinin-like peptides receptor 86C [K04224]
  119614033: LOW QUALITY PROTEIN: tachykinin-like peptides receptor 86C [K04224]
